Organism: Quercus lobata
Source: MapMan bin assignment (PLAZA 5.0)

Genes assigned to this bin (3):
- QL04p059944
- QL05p061983
- QL05p062039

MapMan bin: Carbohydrate metabolism > nucleotide sugar biosynthesis > UDP-N-acetylglucosamine biosynthesis > salvage biosynthesis > N-acetylglucosamine kinase
Identifier: 3.13.9.2.1
Parent bin: Carbohydrate metabolism > nucleotide sugar biosynthesis > UDP-N-acetylglucosamine biosynthesis > salvage biosynthesis
